L-threonine biosynthesis in Bartonella melophagi K-2C

Class: Amino-acid biosynthesis. Proteins placed by automatic annotation (unreviewed entries).

Sub-pathway: L-threonine from L-aspartate
Step 1 of 5: aspartate kinase (EC 2.7.2.4). Genes: ME3_01185 (J0QYB2)
  L-aspartate + ATP = 4-phospho-L-aspartate + ADP [RHEA:23776]
Step 2 of 5: aspartate-semialdehyde dehydrogenase (EC 1.2.1.11). Genes: asd (ME3_00013, J0R0Z7)
  L-aspartate 4-semialdehyde + phosphate + NADP(+) = 4-phospho-L-aspartate + NADPH + H(+) [RHEA:24284]
Step 4 of 5: homoserine kinase (EC 2.7.1.39). Genes: thrB (ME3_01222, J0QR01)
  L-homoserine + ATP = O-phospho-L-homoserine + ADP + H(+) [RHEA:13985]

Not placed at a step:
Other members. Genes: ME3_00666 (J0R3C4)
